Cofactor and Prosthetic Group Biosynthesis in Salinicoccus halodurans H3B36
Subsystem of EMBL GEMs Salinicoccus halodurans H3B36, a genome-scale metabolic model of Salinicoccus halodurans H3B36. It holds 101 reactions and 93 genes.
The model file names no subsystems; reactions are grouped by the subsystem or pathway that their identifiers have in BiGG, VMH, KEGG or MetaCyc, so a group may be only a fragment of its pathway.

1. Acyl-carrier protein synthase, EC 2.7.8.7
   Apoprotein + Coenzyme A -> Acyl carrier protein + H+ + Adenosine 3',5'-bisphosphate  (cytosol)
   Genes: WP_046790945.1

2. 4-amino-4-deoxychorismate synthase, EC 2.6.1.85
   Chorismate + L-Glutamine -> 4-amino-4-deoxychorismate + L-Glutamate  (cytosol)
   Genes: WP_046789375.1

3. 4-aminobenzoate synthase, EC 4.1.3.38
   4-amino-4-deoxychorismate -> 4-Aminobenzoate + H+ + Pyruvate  (cytosol)
   Genes: WP_046789375.1 or WP_046790121.1

4. Dihydropteroate synthase, EC 2.5.1.15
   4-Aminobenzoate + 6-hydroxymethyl-dihydropterin pyrophosphate -> Dihydropteroate + Diphosphate  (cytosol)
   Genes: WP_046791309.1

5. Dihydrofolate synthase, EC 6.3.2.17
   ATP + Dihydropteroate + L-Glutamate -> ADP + 7,8-Dihydrofolate + H+ + Phosphate  (cytosol)
   Genes: WP_046790354.1

6. Dihydrofolate reductase, EC 1.5.1.3
   7,8-Dihydrofolate + H+ + Nicotinamide adenine dinucleotide phosphate - reduced <-> Nicotinamide adenine dinucleotide phosphate + 5,6,7,8-Tetrahydrofolate  (cytosol)
   Genes: WP_046790841.1 or WP_074924535.1

7. 1-deoxy-D-xylulose 5-phosphate synthase, EC 2.2.1.7
   Glyceraldehyde 3-phosphate + H+ + Pyruvate -> CO2 + 1-deoxy-D-xylulose 5-phosphate  (cytosol)
   Genes: WP_046790221.1

8. 1-deoxy-D-xylulose reductoisomerase, EC 1.1.1.267
   1-deoxy-D-xylulose 5-phosphate + H+ + Nicotinamide adenine dinucleotide phosphate - reduced -> 2-C-methyl-D-erythritol 4-phosphate + Nicotinamide adenine dinucleotide phosphate  (cytosol)
   Genes: WP_046789974.1

9. 2-C-methyl-D-erythritol 4-phosphate cytidylyltransferase, EC 2.7.7.60
   2-C-methyl-D-erythritol 4-phosphate + CTP + H+ -> 4-(cytidine 5'-diphospho)-2-C-methyl-D-erythritol + Diphosphate  (cytosol)
   Genes: WP_046791276.1

10. 4-(cytidine 5'-diphospho)-2-C-methyl-D-erythritol kinase, EC 2.7.1.148
   4-(cytidine 5'-diphospho)-2-C-methyl-D-erythritol + ATP -> 2-phospho-4-(cytidine 5'-diphospho)-2-C-methyl-D-erythritol + ADP + H+  (cytosol)
   Genes: WP_046791326.1

11. 2-C-methyl-D-erythritol 2,4-cyclodiphosphate synthase, EC 4.6.1.12
   2-phospho-4-(cytidine 5'-diphospho)-2-C-methyl-D-erythritol -> 2-C-methyl-D-erythritol 2,4-cyclodiphosphate + CMP  (cytosol)
   Genes: WP_046791275.1

12. 2C-methyl-D-erythritol 2,4 cyclodiphosphate dehydratase
   2-C-methyl-D-erythritol 2,4-cyclodiphosphate + Nicotinamide adenine dinucleotide - reduced -> 1-hydroxy-2-methyl-2-(E)-butenyl 4-diphosphate + H2O + Nicotinamide adenine dinucleotide  (cytosol)
   Genes: WP_046790182.1

13. 1-hydroxy-2-methyl-2-(E)-butenyl 4-diphosphate reductase (dmpp), EC 1.17.1.2
   H+ + 1-hydroxy-2-methyl-2-(E)-butenyl 4-diphosphate + Nicotinamide adenine dinucleotide - reduced -> Dimethylallyl diphosphate + H2O + Nicotinamide adenine dinucleotide  (cytosol)
   Genes: WP_046790176.1 or WP_052749853.1

14. Dimethylallyltranstransferase, EC 2.5.1.1
   Dimethylallyl diphosphate + Isopentenyl diphosphate -> Geranyl diphosphate + Diphosphate  (cytosol)
   Genes: WP_046790220.1

15. Geranyltranstransferase, EC 2.5.1.10
   Geranyl diphosphate + Isopentenyl diphosphate -> Farnesyl diphosphate + Diphosphate  (cytosol)
   Genes: WP_046790220.1

16. Heme O synthase, EC 2.5.1.-
   Farnesyl diphosphate + H2O + Protoheme -> Heme O + Diphosphate  (cytosol)
   Genes: WP_046789871.1

17. Octaprenyl pyrophosphate synthase, EC 2.5.1.90
   Farnesyl diphosphate + 5 Isopentenyl diphosphate -> All-trans-Octaprenyl diphosphate + 5 Diphosphate  (cytosol)

18. 1,4-dihydroxy-2-naphthoate octaprenyltransferase
   1,4-Dihydroxy-2-naphthoate + All-trans-Octaprenyl diphosphate -> 2-Demethylmenaquinone 8 + CO2 + H+ + Diphosphate  (cytosol)
   Genes: WP_046790524.1

19. S-adenosylmethione:2-demethylmenaquinone methyltransferase
   2-Demethylmenaquinone 8 + S-Adenosyl-L-methionine -> S-Adenosyl-L-homocysteine + H+ + Menaquinone 8  (cytosol)
   Genes: WP_046791205.1

20. 1-hydroxy-2-methyl-2-(E)-butenyl 4-diphosphate reductase (ipdp), EC 1.17.1.2
   H+ + 1-hydroxy-2-methyl-2-(E)-butenyl 4-diphosphate + Nicotinamide adenine dinucleotide - reduced -> H2O + Isopentenyl diphosphate + Nicotinamide adenine dinucleotide  (cytosol)
   Genes: WP_046790176.1 or WP_052749853.1

21. Thiazole phosphate synthesis
   ATP + L-Cysteine + 1-deoxy-D-xylulose 5-phosphate + L-Tyrosine -> 4-Methyl-5-(2-phosphoethyl)-thiazole + L-Alanine + AMP + CO2 + H+ + H2O + Diphosphate + 4-Hydroxy-benzyl alcohol  (cytosol)
   Genes: WP_046790037.1 and WP_046790443.1

22. Thiamine-phosphate diphosphorylase, EC 2.5.1.3
   2-Methyl-4-amino-5-hydroxymethylpyrimidine diphosphate + 4-Methyl-5-(2-phosphoethyl)-thiazole + H+ -> Diphosphate + Thiamin monophosphate  (cytosol)
   Genes: WP_046790033.1 or WP_046790955.1

23. Thiamine-phosphate kinase, EC 2.7.4.16
   ATP + Thiamin monophosphate -> ADP + Thiamine diphosphate  (cytosol)

24. 2-oxoglutarate decarboxylase, EC 4.1.1.71
   2-Oxoglutarate + H+ + Thiamine diphosphate -> CO2 + Succinate semialdehyde-thiamin diphosphate anion  (cytosol)

25. 2-succinyl-6-hydroxy-2,4-cyclohexadiene 1-carboxylate synthase
   Isochorismate + Succinate semialdehyde-thiamin diphosphate anion -> 2-Succinyl-6-hydroxy-2,4-cyclohexadiene-1-carboxylate + Pyruvate + Thiamine diphosphate  (cytosol)
   Genes: WP_046790522.1

26. O-succinylbenzoate-CoA synthase, EC 4.2.1.113
   2-Succinyl-6-hydroxy-2,4-cyclohexadiene-1-carboxylate -> H2O + O-Succinylbenzoate  (cytosol)
   Genes: WP_046791037.1

27. O-succinylbenzoate-CoA ligase, EC 6.2.1.26
   ATP + Coenzyme A + O-Succinylbenzoate -> AMP + Diphosphate + O-Succinylbenzoyl-CoA  (cytosol)
   Genes: WP_046789735.1 or WP_046790519.1

28. Naphthoate synthase, EC 4.1.3.36
   O-Succinylbenzoyl-CoA -> Coenzyme A + 1,4-Dihydroxy-2-naphthoate  (cytosol)

29. Thiamin pyrophosphatase, EC 3.6.1.15
   H2O + Thiamine diphosphate -> H+ + Phosphate + Thiamin monophosphate  (cytosol)
   Genes: WP_046790517.1

30. Glutamyl-tRNA synthetase, EC 6.1.1.24
   ATP + L-Glutamate + TRNA (Glu) -> AMP + L-Glutamyl-tRNA(Glu) + Diphosphate  (cytosol)
   Genes: WP_046791274.1

31. Glutamyl-tRNA reductase, EC 1.2.1.70
   L-Glutamyl-tRNA(Glu) + H+ + Nicotinamide adenine dinucleotide phosphate - reduced -> L-Glutamate 1-semialdehyde + Nicotinamide adenine dinucleotide phosphate + TRNA (Glu)  (cytosol)
   Genes: WP_046790361.1

32. Glutamate-1-semialdehyde aminotransferase, EC 5.4.3.8
   L-Glutamate 1-semialdehyde <-> 5-Amino-4-oxopentanoate  (cytosol)
   Genes: WP_046790357.1 or WP_046790649.1

33. Porphobilinogen synthase, EC 4.2.1.24
   2 5-Amino-4-oxopentanoate -> H+ + 2 H2O + Porphobilinogen  (cytosol)
   Genes: WP_046790358.1

34. Hydroxymethylbilane synthase, EC 4.3.1.8
   H2O + 4 Porphobilinogen -> Hydroxymethylbilane + 4 Ammonium  (cytosol)
   Genes: WP_046790359.1

35. Uroporphyrinogen-III synthase, EC 4.2.1.75
   Hydroxymethylbilane -> H2O + Uroporphyrinogen III  (cytosol)
   Genes: WP_046791497.1

36. Uroporphyrinogen methyltransferase, EC 2.1.1.107
   2 S-Adenosyl-L-methionine + Uroporphyrinogen III -> 2 S-Adenosyl-L-homocysteine + Dihydrosirohydrochlorin + H+  (cytosol)

37. Sirohydrochlorin dehydrogenase (NAD), EC 1.3.1.76
   Dihydrosirohydrochlorin + Nicotinamide adenine dinucleotide -> H+ + Nicotinamide adenine dinucleotide - reduced + Sirohydrochlorin  (cytosol)
   Genes: WP_046788991.1

38. Sirohydrochlorin ferrochelatase, EC 4.99.1.4
   Fe2+ + Sirohydrochlorin -> 3 H+ + Siroheme  (cytosol)
   Genes: WP_046788991.1

39. Uroporphyrinogen decarboxylase (uroporphyrinogen III), EC 4.1.1.37
   4 H+ + Uroporphyrinogen III -> 4 CO2 + Coproporphyrinogen III  (cytosol)
   Genes: WP_046790609.1

40. Coproporphyrinogen oxidase (O2 required), EC 1.3.3.3
   Coproporphyrinogen III + 2 H+ + O2 -> 2 CO2 + 2 H2O + Protoporphyrinogen IX  (cytosol)
   Genes: WP_046790137.1

41. Protoporphyrinogen oxidase (aerobic), EC 1.3.3.4
   1.5 O2 + Protoporphyrinogen IX -> 3 H2O + Protoporphyrin  (cytosol)
   Genes: WP_046790607.1 or WP_052749902.1

42. Ferrochelatase, EC 4.99.1.1
   Fe2+ + Protoporphyrin -> 2 H+ + Protoheme  (cytosol)
   Genes: WP_046790608.1

43. S-adenosylmethione:2-demthylmenaquinole methyltransferase (menaquinone 8), EC 2.1.1.163
   2-Demethylmenaquinol 8 + S-Adenosyl-L-methionine -> S-Adenosyl-L-homocysteine + H+ + Menaquinol 8  (cytosol)
   Genes: WP_046791205.1

44. 4-amino-2-methyl-5-phosphomethylpyrimidine synthetase
   5-amino-1-(5-phospho-D-ribosyl)imidazole + H2O -> 4-Amino-2-methyl-5-phosphomethylpyrimidine + 2 Formate + 4 H+  (cytosol)

45. Phosphomethylpyrimidine kinase, EC 2.7.4.7
   4-Amino-2-methyl-5-phosphomethylpyrimidine + ATP -> 2-Methyl-4-amino-5-hydroxymethylpyrimidine diphosphate + ADP  (cytosol)
   Genes: WP_046790957.1 or WP_046791243.1

46. 2-Methyl-4-amino-5-hydroxymethylpyrimidine diphosphatase
   2-Methyl-4-amino-5-hydroxymethylpyrimidine diphosphate + H2O -> 4-Amino-2-methyl-5-phosphomethylpyrimidine + H+ + Phosphate  (cytosol)
   Genes: WP_046789239.1 or WP_046790517.1

47. 4-amino-2-methyl-5-phosphomethylpyrimidine synthetase
   5-amino-1-(5-phospho-D-ribosyl)imidazole + H2O + Nicotinamide adenine dinucleotide -> 4-Amino-2-methyl-5-phosphomethylpyrimidine + 2 Formate + 3 H+ + Nicotinamide adenine dinucleotide - reduced  (cytosol)

48. 5-amino-6-(5-phosphoribosylamino)uracil reductase, EC 1.1.1.193
   5-Amino-6-(5'-phosphoribosylamino)uracil + H+ + Nicotinamide adenine dinucleotide phosphate - reduced -> 5-Amino-6-(5'-phosphoribitylamino)uracil + Nicotinamide adenine dinucleotide phosphate  (cytosol)
   Genes: WP_052749807.1 or (WP_046789385.1 and WP_046789387.1)

49. Pyrimidine phosphatase, EC 3.1.3.-
   5-Amino-6-(5'-phosphoribitylamino)uracil + H2O -> 4-(1-D-Ribitylamino)-5-aminouracil + Phosphate  (cytosol)
   Genes: WP_046789385.1 and WP_046789387.1

50. Riboflavin synthase, EC 2.5.1.78
   4-(1-D-Ribitylamino)-5-aminouracil + 3,4-dihydroxy-2-butanone 4-phosphate -> 6,7-Dimethyl-8-(1-D-ribityl)lumazine + 2 H2O + Phosphate  (cytosol)
   Genes: WP_046789385.1 or (WP_046789385.1 and WP_046789387.1)

51. Riboflavin synthase, EC 2.5.1.9
   2 6,7-Dimethyl-8-(1-D-ribityl)lumazine -> 4-(1-D-Ribitylamino)-5-aminouracil + Riboflavin  (cytosol)
   Genes: WP_046789385.1 or WP_046789387.1 or (WP_046789385.1 and WP_046789387.1)

52. Riboflavin kinase, EC 2.7.1.26
   ATP + Riboflavin -> ADP + FMN + H+  (cytosol)
   Genes: WP_046789985.1

53. FMN adenylyltransferase, EC 2.7.7.2
   ATP + FMN + H+ -> Flavin adenine dinucleotide oxidized + Diphosphate  (cytosol)
   Genes: WP_046789985.1

54. FMN reductase, EC 1.5.1.42
   FMN + H+ + Nicotinamide adenine dinucleotide - reduced -> Reduced FMN + Nicotinamide adenine dinucleotide  (cytosol)
   Genes: WP_046789017.1 or WP_046789105.1 or WP_046791331.1

55. FMN reductase, EC 1.5.1.39
   FMN + H+ + Nicotinamide adenine dinucleotide phosphate - reduced -> Reduced FMN + Nicotinamide adenine dinucleotide phosphate  (cytosol)
   Genes: WP_046789105.1 or WP_046791331.1

56. Aspartate 1-decarboxylase, EC 4.1.1.15
   L-Aspartate + H+ -> Beta-Alanine + CO2  (cytosol)
   Genes: WP_046790024.1

57. Pantothenate synthase, EC 6.3.2.1
   Beta-Alanine + ATP + (R)-Pantoate -> AMP + H+ + (R)-Pantothenate + Diphosphate  (cytosol)
   Genes: WP_046790023.1

58. Pantothenate kinase, EC 2.7.1.33
   ATP + (R)-Pantothenate -> D-4'-Phosphopantothenate + ADP + H+  (cytosol)
   Genes: WP_046790122.1 or WP_046790991.1

59. Phosphopantothenate-cysteine ligase, EC 6.3.2.5
   D-4'-Phosphopantothenate + CTP + L-Cysteine -> N-((R)-4-Phosphopantothenoyl)-L-cysteine + CMP + H+ + Diphosphate  (cytosol)
   Genes: WP_046789922.1

60. Phosphopantothenoylcysteine decarboxylase, EC 4.1.1.36
   N-((R)-4-Phosphopantothenoyl)-L-cysteine + H+ -> CO2 + Pantetheine 4'-phosphate  (cytosol)
   Genes: WP_046789922.1

61. Pantetheine-phosphate adenylyltransferase, EC 2.7.7.3
   ATP + H+ + Pantetheine 4'-phosphate -> Dephospho-CoA + Diphosphate  (cytosol)
   Genes: WP_046789882.1

62. Dephospho-CoA kinase, EC 2.7.1.24
   ATP + Dephospho-CoA -> ADP + Coenzyme A + H+  (cytosol)
   Genes: WP_046790414.1

63. L-aspartate oxidase, EC 1.4.3.16
   L-Aspartate + O2 -> H+ + Hydrogen peroxide + Iminoaspartate  (cytosol)
   Genes: WP_046789085.1

64. Quinolinate synthase, EC 2.5.1.72
   Dihydroxyacetone phosphate + Iminoaspartate -> 2 H2O + Phosphate + Quinolinate  (cytosol)
   Genes: WP_046789086.1

65. Nicotinate-nucleotide diphosphorylase (carboxylating), EC 2.4.2.19
   2 H+ + 5-Phospho-alpha-D-ribose 1-diphosphate + Quinolinate -> CO2 + Nicotinate D-ribonucleotide + Diphosphate  (cytosol)
   Genes: WP_046791380.1

66. Biotin synthase, EC 2.8.1.6
   Dethiobiotin + 2 Sulfur <-> Biotin + Hydrogen sulfide  (cytosol)

67. Cyclic pyranopterin monophosphate synthase, EC 4.1.99.18
   GTP + H2O -> Cyclic pyranopterin monophosphate + Diphosphate  (cytosol)
   Genes: WP_046789359.1 and WP_046789365.1

68. Molybdopterin synthase
   Cyclic pyranopterin monophosphate + Cu2+ + 2 MoaD Protein with thiocarboxylate -> 5 H+ + 2 MoaD Protein with carboxylate + Molybdopterin  (cytosol)

69. Molybdopterin synthase sulfurylase
   ATP + H+ + MoaD Protein with carboxylate -> MoaD Protein with bound AMP + Diphosphate  (cytosol)
   Genes: WP_046790037.1

70. MoaD sulfuration (nadh, assumed)
   IscS with bound sulfur + MoaD Protein with bound AMP + Nicotinamide adenine dinucleotide - reduced -> AMP + IscS sulfur acceptor protein + MoaD Protein with thiocarboxylate + Nicotinamide adenine dinucleotide  (cytosol)

71. ISC Cysteine desulfuration
   L-Cysteine + IscS sulfur acceptor protein -> L-Alanine + IscS with bound sulfur  (cytosol)
   Genes: WP_046791471.1

72. Molybdopterin adenylyltransferase, EC 2.7.7.75
   ATP + H+ + Molybdopterin -> Adenylated molybdopterin + Diphosphate  (cytosol)
   Genes: WP_046789358.1

73. Bis-molybdenum cofactor synthase
   Molybdenum cofactor + Adenylated molybdopterin -> AMP + Bis-molybdenum cofactor + Cu2+  (cytosol)
   Genes: WP_046789360.1

74. Bis-molybdopterin guanine dinucleotide synthase (single GDP)
   Bis-molybdenum cofactor + GTP + H+ -> Bis-molybdopterin mono-guanine dinucleotide + Diphosphate  (cytosol)
   Genes: WP_046789364.1

75. Bis-molybdopterin guanine dinucleotide synthase
   Bis-molybdopterin mono-guanine dinucleotide + GTP + H+ -> Bis-molybdopterin guanine dinucleotide + Diphosphate  (cytosol)
   Genes: WP_046789364.1

76. Molybdenum cofactor synthase
   2 H+ + Molybdate + Adenylated molybdopterin -> AMP + Cu2+ + H2O + Molybdenum cofactor  (cytosol)
   Genes: WP_046789360.1

77. 3,4-Dihydroxy-2-butanone-4-phosphate synthase, EC 4.1.99.12
   D-Ribulose 5-phosphate -> 3,4-dihydroxy-2-butanone 4-phosphate + Formate + H+  (cytosol)
   Genes: WP_046789386.1

78. GTP cyclohydrolase I, EC 3.5.4.16
   GTP + H2O -> 2-Amino-4-hydroxy-6-(erythro-1,2,3-trihydroxypropyl)dihydropteridine triphosphate + Formate + H+  (cytosol)
   Genes: WP_046789331.1 or WP_046791246.1

79. Dihydroneopterin triphosphate pyrophosphatase, EC 3.6.1.67
   2-Amino-4-hydroxy-6-(erythro-1,2,3-trihydroxypropyl)dihydropteridine triphosphate + H2O -> Dihydroneopterin monophosphate + H+ + Diphosphate  (cytosol)
   Genes: WP_046789379.1 or WP_046790517.1 or WP_046790737.1 or WP_046790874.1 or WP_046791363.1

80. Dihydroneopterin monophosphate dephosphorylase, EC 3.6.1.-
   Dihydroneopterin monophosphate + H2O -> Dihydroneopterin + Phosphate  (cytosol)
   Genes: WP_046789379.1 or WP_046790376.1 or WP_046790874.1 or WP_046791363.1

81. Dihydroneopterin aldolase reversible, EC 4.1.2.25
   Dihydroneopterin <-> 6-hydroxymethyl dihydropterin + Glycolaldehyde  (cytosol)
   Genes: WP_052749921.1

82. 6-hydroxymethyl-dihydropterin pyrophosphokinase, EC 2.7.6.3
   6-hydroxymethyl dihydropterin + ATP -> 6-hydroxymethyl-dihydropterin pyrophosphate + AMP + H+  (cytosol)
   Genes: WP_046791307.1

83. GTP diphosphokinase, EC 2.7.6.5
   ATP + GTP -> AMP + Guanosine 3'-diphosphate 5'-triphosphate + H+  (cytosol)
   Genes: WP_046789550.1 or WP_046790081.1

84. Guanosine 3'-diphosphate 5'-triphosphate 3'-diphosphatase, EC 3.1.7.2
   Guanosine 3'-diphosphate 5'-triphosphate + H2O -> GTP + Diphosphate  (cytosol)

85. Isochorismate synthase, EC 5.4.4.2
   Chorismate <-> Isochorismate  (cytosol)
   Genes: WP_046790523.1

86. 3-methyl-2-oxobutanoate hydroxymethyltransferase, EC 2.1.2.11
   3-Methyl-2-oxobutanoate + H2O + 5,10-Methylenetetrahydrofolate -> 2-Dehydropantoate + 5,6,7,8-Tetrahydrofolate  (cytosol)
   Genes: WP_046790022.1

87. 2-dehydropantoate 2-reductase, EC 1.1.1.169
   2-Dehydropantoate + H+ + Nicotinamide adenine dinucleotide phosphate - reduced -> Nicotinamide adenine dinucleotide phosphate + (R)-Pantoate  (cytosol)
   Genes: WP_046790021.1

88. NAD diphosphatase, EC 3.6.1.9
   H2O + Nicotinamide adenine dinucleotide -> AMP + 2 H+ + NMN  (cytosol)
   Genes: WP_046790716.1

89. Nicotinamide-nucleotide adenylyltransferase, EC 2.7.7.18
   ATP + H+ + NMN -> Nicotinamide adenine dinucleotide + Diphosphate  (cytosol)
   Genes: WP_046789146.1 or WP_046790128.1

90. NAD kinase, EC 2.7.1.23
   ATP + Nicotinamide adenine dinucleotide -> ADP + H+ + Nicotinamide adenine dinucleotide phosphate  (cytosol)
   Genes: WP_046790441.1 or WP_074924563.1

91. NAD synthase (nh3), EC 6.3.1.5
   ATP + Deamino-NAD+ + Ammonium -> AMP + H+ + Nicotinamide adenine dinucleotide + Diphosphate  (cytosol)
   Genes: WP_046790722.1

92. Nicotinamidase, EC 3.5.1.19
   H2O + Nicotinamide -> Nicotinate + Ammonium  (cytosol)
   Genes: WP_046790725.1

93. Ribosylnicotinamide kinase, EC 2.7.1.22
   ATP + N Ribosylnicotinamide C11H15N2O5 -> ADP + H+ + NMN  (cytosol)
   Genes: WP_046789146.1

94. 4-Hydroxy-L-threonine kinase, EC 2.7.1
   4-Hydroxy-L-threonine + ATP -> ADP + H+ + O-Phospho-4-hydroxy-L-threonine  (cytosol)

95. 4-Hydroxy-L-threonine synthase, EC 4.2.3.1
   H2O + O-Phospho-4-hydroxy-L-threonine -> 4-Hydroxy-L-threonine + Phosphate  (cytosol)
   Genes: WP_046789466.1

96. D-alanine transaminase
   D-Alanine + Pyridoxal 5'-phosphate -> Pyridoxamine 5'-phosphate + Pyruvate  (cytosol)

97. Hypothetical enyme, EC 3.1.3.74
   H2O + Pyridoxamine 5'-phosphate -> Phosphate + Pyridoxamine  (cytosol)
   Genes: WP_082103637.1

98. Pyridoxamine kinase, EC 2.7.1.35
   ATP + Pyridoxamine -> ADP + H+ + Pyridoxamine 5'-phosphate  (cytosol)

99. Pyridoxamine 5'-phosphate oxidase, EC 1.4.3.5
   H2O + O2 + Pyridoxamine 5'-phosphate -> Hydrogen peroxide + Ammonium + Pyridoxal 5'-phosphate  (cytosol)
   Genes: WP_046789059.1

100. Iron-sulfur cluster damage (peroxide, spontaneous)
   2 [4Fe-4S] iron-sulfur cluster + 2 H+ + Hydrogen peroxide -> 2 [3Fe-4S] damaged iron-sulfur cluster + 2 Fe3+ + 2 H2O  (cytosol)
   Genes: none (spontaneous)

101. Iron-sulfur cluster repair
   [3Fe-4S] damaged iron-sulfur cluster + Fe2+ -> [4Fe-4S] iron-sulfur cluster  (cytosol)
   Genes: WP_052749926.1

Genes: WP_046789239.1, WP_046790517.1, WP_046789466.1, WP_046790945.1, WP_046789375.1, WP_046790121.1, WP_046791205.1, WP_052749807.1, WP_046789385.1, WP_046789387.1, WP_046790024.1, WP_046789085.1, WP_046789360.1, WP_046789364.1, WP_046791326.1, WP_046789359.1, WP_046789365.1, WP_046790137.1, WP_046789386.1, WP_046790841.1, WP_074924535.1, WP_046790354.1, WP_046790524.1, WP_052749921.1, WP_046791309.1, WP_046790220.1, WP_046790176.1, WP_052749853.1, WP_046789379.1, WP_046790376.1, WP_046790874.1, WP_046791363.1, WP_046790737.1, WP_046790414.1, WP_046790021.1, WP_046789974.1, WP_046790221.1, WP_046790608.1, WP_052749926.1, WP_046789985.1, WP_046789017.1, WP_046789105.1, WP_046791331.1, WP_046790357.1, WP_046790649.1, WP_046790361.1, WP_046791274.1, WP_046789331.1, WP_046791246.1, WP_046789550.1, WP_046790081.1, WP_046789871.1, WP_046790359.1, WP_046791307.1, WP_082103637.1, WP_046790523.1, WP_046791471.1, WP_046790182.1, WP_046791275.1, WP_046791276.1, WP_046790022.1, WP_046789358.1, WP_046790037.1, WP_046790716.1, WP_046790441.1, WP_074924563.1, WP_046790722.1, WP_046789146.1, WP_046790128.1, WP_046790725.1, WP_046791380.1, WP_046790023.1, WP_046790957.1, WP_046791243.1, WP_046790122.1, WP_046790991.1, WP_046790358.1, WP_046789922.1, WP_046790607.1, WP_052749902.1, WP_046789882.1, WP_046789059.1, WP_046789086.1, WP_046790522.1, WP_046788991.1, WP_046789735.1, WP_046790519.1, WP_046791037.1, WP_046790443.1, WP_046790033.1, WP_046790955.1, WP_046791497.1, WP_046790609.1